# Purine metabolism - Komagataeibacter medellinensis
KEGG pathway gxy00230
Organism: Komagataeibacter medellinensis (Prokaryotes > Bacteria > Alphaproteobacteria > Komagataeibacter)
Projected from a reference pathway through KEGG orthologs, so not all of it need apply to this organism.
Class: Metabolism > Nucleotide metabolism

[De novo purine biosynthesis, PRPP + glutamine => IMP (module M00048, complete in this genome)]
1. 5-Phospho-alpha-D-ribose 1-diphosphate + L-Glutamine => 5-Phosphoribosylamine. 5-Phosphoribosylamine + Diphosphate + L-Glutamate <=> L-Glutamine + 5-Phospho-alpha-D-ribose 1-diphosphate + H2O (R01072, EC 2.4.2.14). Catalysed by amidophosphoribosyltransferase: GLX_20270.
2. 5-Phosphoribosylamine => 5'-Phosphoribosylglycinamide. ATP + 5-Phosphoribosylamine + Glycine <=> ADP + Orthophosphate + 5'-Phosphoribosylglycinamide (R04144, EC 6.3.4.13). Catalysed by phosphoribosylamine---glycine ligase: GLX_20200.
3. 5'-Phosphoribosylglycinamide => 5'-Phosphoribosyl-N-formylglycinamide. 10-Formyltetrahydrofolate + 5'-Phosphoribosylglycinamide <=> Tetrahydrofolate + 5'-Phosphoribosyl-N-formylglycinamide (R04325, EC 2.1.2.2). Catalysed by phosphoribosylglycinamide formyltransferase 1: GLX_26830.
4. 5'-Phosphoribosyl-N-formylglycinamide => 2-(Formamido)-N1-(5'-phosphoribosyl)acetamidine. ATP + 5'-Phosphoribosyl-N-formylglycinamide + L-Glutamine + H2O <=> ADP + Orthophosphate + 2-(Formamido)-N1-(5'-phosphoribosyl)acetamidine + L-Glutamate (R04463, EC 6.3.5.3). Catalysed by phosphoribosylformylglycinamidine synthase subunit PurS: GLX_07420; phosphoribosylformylglycinamidine synthase subunit PurQ / glutaminase: GLX_07400; phosphoribosylformylglycinamidine synthase subunit PurL: GLX_07390.
5. 2-(Formamido)-N1-(5'-phosphoribosyl)acetamidine => Aminoimidazole ribotide. ATP + 2-(Formamido)-N1-(5'-phosphoribosyl)acetamidine <=> ADP + Orthophosphate + Aminoimidazole ribotide (R04208, EC 6.3.3.1). Catalysed by phosphoribosylformylglycinamidine cyclo-ligase: GLX_26840.
6. Aminoimidazole ribotide => 5-Carboxyamino-1-(5-phospho-D-ribosyl)imidazole. ATP + Aminoimidazole ribotide + HCO3- <=> ADP + Orthophosphate + 5-Carboxyamino-1-(5-phospho-D-ribosyl)imidazole (R07404, EC 6.3.4.18). Catalysed by 5-(carboxyamino)imidazole ribonucleotide synthase: GLX_27100.
7. 5-Carboxyamino-1-(5-phospho-D-ribosyl)imidazole <=> 1-(5-Phospho-D-ribosyl)-5-amino-4-imidazolecarboxylate (R07405, EC 5.4.99.18). Catalysed by 5-(carboxyamino)imidazole ribonucleotide mutase: GLX_27110.
8. 1-(5-Phospho-D-ribosyl)-5-amino-4-imidazolecarboxylate <=> 1-(5'-Phosphoribosyl)-5-amino-4-(N-succinocarboxamide)-imidazole. ATP + 1-(5-Phospho-D-ribosyl)-5-amino-4-imidazolecarboxylate + L-Aspartate <=> ADP + Orthophosphate + 1-(5'-Phosphoribosyl)-5-amino-4-(N-succinocarboxamide)-imidazole (R04591, EC 6.3.2.6). Catalysed by phosphoribosylaminoimidazole-succinocarboxamide synthase: GLX_07430.
9. 1-(5'-Phosphoribosyl)-5-amino-4-(N-succinocarboxamide)-imidazole <=> 1-(5'-Phosphoribosyl)-5-amino-4-imidazolecarboxamide. 1-(5'-Phosphoribosyl)-5-amino-4-(N-succinocarboxamide)-imidazole <=> Fumarate + 1-(5'-Phosphoribosyl)-5-amino-4-imidazolecarboxamide (R04559, EC 4.3.2.2). Catalysed by adenylosuccinate lyase: GLX_07450.
10. 1-(5'-Phosphoribosyl)-5-amino-4-imidazolecarboxamide => 1-(5'-Phosphoribosyl)-5-formamido-4-imidazolecarboxamide. 10-Formyltetrahydrofolate + 1-(5'-Phosphoribosyl)-5-amino-4-imidazolecarboxamide <=> Tetrahydrofolate + 1-(5'-Phosphoribosyl)-5-formamido-4-imidazolecarboxamide (R04560, EC 2.1.2.3). Catalysed by phosphoribosylaminoimidazolecarboxamide formyltransferase / IMP cyclohydrolase: GLX_17820.
11. 1-(5'-Phosphoribosyl)-5-formamido-4-imidazolecarboxamide <=> IMP. IMP + H2O <=> 1-(5'-Phosphoribosyl)-5-formamido-4-imidazolecarboxamide (R01127, EC 3.5.4.10). Catalysed by phosphoribosylaminoimidazolecarboxamide formyltransferase / IMP cyclohydrolase: GLX_17820.

[Guanine ribonucleotide biosynthesis, IMP => GDP,GTP (module M00050, complete in this genome)]
1. IMP => Xanthosine 5'-phosphate. IMP + NAD+ + H2O <=> Xanthosine 5'-phosphate + NADH + H+ (R01130, EC 1.1.1.205). Catalysed by IMP dehydrogenase: GLX_07020.
2. Xanthosine 5'-phosphate => GMP. ATP + Xanthosine 5'-phosphate + Ammonia <=> AMP + Diphosphate + GMP (R01230, EC 6.3.5.2). Catalysed by GMP synthase (glutamine-hydrolysing): GLX_07900. Alternatively: ATP + Xanthosine 5'-phosphate + L-Glutamine + H2O <=> AMP + Diphosphate + GMP + L-Glutamate (R01231, EC 6.3.5.2). Catalysed by GMP synthase (glutamine-hydrolysing): GLX_07900.
3. GMP <=> GDP. ATP + GMP <=> ADP + GDP (R00332, EC 2.7.4.8). Catalysed by guanylate kinase: GLX_17650.
4. GDP <=> GTP. ATP + GDP <=> ADP + GTP (R00330, EC 2.7.4.6). Catalysed by nucleoside-diphosphate kinase: GLX_26820.

[Adenine ribonucleotide biosynthesis, IMP => ADP,ATP (module M00049, complete in this genome)]
1. IMP => N6-(1,2-Dicarboxyethyl)-AMP. GTP + IMP + L-Aspartate <=> GDP + Orthophosphate + N6-(1,2-Dicarboxyethyl)-AMP (R01135, EC 6.3.4.4). Catalysed by adenylosuccinate synthase: GLX_25000.
2. N6-(1,2-Dicarboxyethyl)-AMP => AMP. N6-(1,2-Dicarboxyethyl)-AMP <=> Fumarate + AMP (R01083, EC 4.3.2.2). Catalysed by adenylosuccinate lyase: GLX_07450.
3. AMP <=> ADP. ATP + AMP <=> 2 ADP (R00127, EC 2.7.4.3). Catalysed by adenylate kinase: GLX_10460.
4. ADP <=> ATP. ATP + NDP <=> ADP + Nucleoside triphosphate (R00331, EC 2.7.4.6). Catalysed by nucleoside-diphosphate kinase: GLX_26820.

[Deoxyribonucleotide biosynthesis, ADP/GDP/CDP/UDP => dATP/dGTP/dCTP/dUTP (module M00053, complete in this genome)]
1. ADP => dADP. dADP + Thioredoxin disulfide + H2O <=> Thioredoxin + ADP (R02017, EC 1.17.4.1). Catalysed by ribonucleoside-diphosphate reductase alpha chain: GLX_06910, GLX_21820; ribonucleoside-diphosphate reductase beta chain: GLX_06900.
2. dADP <=> dATP. ATP + dADP <=> ADP + dATP (R01137, EC 2.7.4.6). Catalysed by nucleoside-diphosphate kinase: GLX_26820.
3. New starting compound: GDP => dGDP. dGDP + Thioredoxin disulfide + H2O <=> GDP + Thioredoxin (R02019, EC 1.17.4.1). Catalysed by ribonucleoside-diphosphate reductase alpha chain: GLX_06910, GLX_21820; ribonucleoside-diphosphate reductase beta chain: GLX_06900.
4. dGDP <=> dGTP. ATP + dGDP <=> ADP + dGTP (R01857, EC 2.7.4.6). Catalysed by nucleoside-diphosphate kinase: GLX_26820.
5. New starting compound: CDP => dCDP. dCDP + Thioredoxin disulfide + H2O <=> Thioredoxin + CDP (R02024, EC 1.17.4.1). Catalysed by ribonucleoside-diphosphate reductase alpha chain: GLX_06910, GLX_21820; ribonucleoside-diphosphate reductase beta chain: GLX_06900.
6. dCDP => dCTP. ATP + dCDP <=> ADP + dCTP (R02326, EC 2.7.4.6). Catalysed by nucleoside-diphosphate kinase: GLX_26820.
7. New starting compound: UDP => dUDP. dUDP + Thioredoxin disulfide + H2O <=> Thioredoxin + UDP (R02018, EC 1.17.4.1). Catalysed by ribonucleoside-diphosphate reductase alpha chain: GLX_06910, GLX_21820; ribonucleoside-diphosphate reductase beta chain: GLX_06900.
8. dUDP => dUTP. ATP + dUDP <=> ADP + dUTP (R02331, EC 2.7.4.6). Catalysed by nucleoside-diphosphate kinase: GLX_26820.

[Purine degradation, xanthine => urea (module M00546, partly present)]
1. Xanthine => Urate. Xanthine + NAD+ + H2O <=> Urate + NADH + H+ (R02103, EC 1.17.1.4). Catalysed by xanthine dehydrogenase small subunit: GLX_26890; xanthine dehydrogenase large subunit: GLX_26900.
2. Urate => 5-Hydroxyisourate. Urate + NADH + H+ + Oxygen <=> 5-Hydroxyisourate + NAD+ + H2O (R09514, EC 1.14.13.113). Catalysed by FAD-dependent urate hydroxylase: GLX_26930.
3. 5-Hydroxyisourate => 5-Hydroxy-2-oxo-4-ureido-2,5-dihydro-1H-imidazole-5-carboxylate. 5-Hydroxyisourate + H2O <=> 5-Hydroxy-2-oxo-4-ureido-2,5-dihydro-1H-imidazole-5-carboxylate (R06601, EC 3.5.2.17). Catalysed by 5-hydroxyisourate hydrolase: GLX_27010.
4. 5-Hydroxy-2-oxo-4-ureido-2,5-dihydro-1H-imidazole-5-carboxylate => (S)-Allantoin. 5-Hydroxy-2-oxo-4-ureido-2,5-dihydro-1H-imidazole-5-carboxylate <=> (S)-Allantoin + CO2 (R06604, EC 4.1.1.97). Catalysed by 2-oxo-4-hydroxy-4-carboxy-5-ureidoimidazoline decarboxylase: GLX_27000.
5. (S)-Allantoin <=> Allantoate. (S)-Allantoin + H2O <=> Allantoate (R02425, EC 3.5.2.5). Catalysed by allantoinase: GLX_26990.
6. Allantoate <=> Urea. Reaction R02422. No gene is listed for this step.

[Adenine ribonucleotide degradation, AMP => Urate (module M00958, partly present)]
1. AMP => IMP. Reaction R00181. No gene is listed for this step.
2. IMP => Inosine. Reaction R01126. No gene is listed for this step.
3. From the substrate of step 1: AMP => Adenosine. Reaction R00183. No gene is listed for this step.
4. Adenosine => Inosine. Adenosine + H2O <=> Inosine + Ammonia (R01560, EC 3.5.4.4). Catalysed by purine-nucleoside/S-methyl-5'-thioadenosine phosphorylase / adenosine deaminase: GLX_22090.
5. Inosine <=> Hypoxanthine. Inosine + Orthophosphate <=> Hypoxanthine + alpha-D-Ribose 1-phosphate (R01863, EC 2.4.2.1). Catalysed by purine-nucleoside/S-methyl-5'-thioadenosine phosphorylase / adenosine deaminase: GLX_22090.
6. Hypoxanthine => Xanthine. Hypoxanthine + NAD+ + H2O <=> Xanthine + NADH + H+ (R01768, EC 1.17.1.4). Catalysed by xanthine dehydrogenase small subunit: GLX_26890; xanthine dehydrogenase large subunit: GLX_26900.
7. Xanthine => Urate. Reaction R02103 (GLX_26890, GLX_26900), as in step 1 of module M00546.

[Guanine ribonucleotide degradation, GMP => Urate (module M00959, partly present)]
1. GMP => Guanosine. Reaction R01227. No gene is listed for this step.
2. Guanosine <=> Guanine. Guanosine + Orthophosphate <=> Guanine + alpha-D-Ribose 1-phosphate (R02147, EC 2.4.2.1). Catalysed by purine-nucleoside/S-methyl-5'-thioadenosine phosphorylase / adenosine deaminase: GLX_22090.
3. Guanine => Xanthine. Guanine + H2O <=> Xanthine + Ammonia (R01676, EC 3.5.4.3). Catalysed by guanine deaminase: GLX_08050.
4. Xanthine => Urate. Reaction R02103 (GLX_26890, GLX_26900), as in step 1 of module M00546.

[Further reactions]
* D-Ribose 5-phosphate => 5-Phospho-alpha-D-ribose 1-diphosphate. ATP + D-Ribose 5-phosphate <=> AMP + 5-Phospho-alpha-D-ribose 1-diphosphate (R01049, EC 2.7.6.1). Catalysed by ribose-phosphate pyrophosphokinase: GLX_22110.
* 1-(5'-Phosphoribosyl)-5-amino-4-imidazolecarboxamide <=> 5-Amino-4-imidazolecarboxyamide. 1-(5'-Phosphoribosyl)-5-amino-4-imidazolecarboxamide + Diphosphate <=> 5-Amino-4-imidazolecarboxyamide + 5-Phospho-alpha-D-ribose 1-diphosphate (R04378, EC 2.4.2.7). Catalysed by adenine phosphoribosyltransferase: GLX_10050.
* AMP => Adenine. AMP + H2O <=> Adenine + D-Ribose 5-phosphate (R00182, EC 3.2.2.4). Catalysed by AMP nucleosidase: GLX_20990.
* Adenine => Hypoxanthine. Adenine + H2O <=> Hypoxanthine + Ammonia (R01244, EC 3.5.4.2). Catalysed by adenine deaminase: GLX_05130, GLX_20100.
* dAMP <=> dADP. ATP + dAMP <=> ADP + dADP (R01547, EC 2.7.4.3). Catalysed by adenylate kinase: GLX_10460.
* AMP <=> Adenine. AMP + Diphosphate <=> Adenine + 5-Phospho-alpha-D-ribose 1-diphosphate (R00190, EC 2.4.2.7). Catalysed by adenine phosphoribosyltransferase: GLX_10050.
* Adenosine <=> Adenine. Adenosine + Orthophosphate <=> Adenine + alpha-D-Ribose 1-phosphate (R01561, EC 2.4.2.1). Catalysed by purine-nucleoside/S-methyl-5'-thioadenosine phosphorylase / adenosine deaminase: GLX_22090.
* Xanthine => Xanthosine 5'-phosphate. Xanthosine 5'-phosphate + Diphosphate <=> Xanthine + 5-Phospho-alpha-D-ribose 1-diphosphate (R02142, EC 2.4.2.22). Catalysed by xanthine phosphoribosyltransferase: GLX_08430.
* Allantoate => (S)-Ureidoglycine. Allantoate + H2O <=> (S)-Ureidoglycine + Ammonia + CO2 (R02423, EC 3.5.3.9). Catalysed by allantoate deiminase: GLX_26970.
* Oxamate => Oxalate + Ammonia. Oxamate + H2O <=> Oxalate + Ammonia (R11617, EC 3.5.1.126). Catalysed by oxamate amidohydrolase: GLX_26960.
* (S)-Ureidoglycine => Glycine + Oxalureate. (S)-Ureidoglycine + Glyoxylate <=> Glycine + Oxalureate (R10908, EC 2.6.1.112). Catalysed by (S)-ureidoglycine---glyoxylate transaminase: GLX_26980.
* ATP => AMP. ATP + H2O <=> AMP + Diphosphate (R00087, EC 3.6.1.9). Catalysed by nucleoside triphosphate diphosphatase: mazG (GLX_24960).
* ATP => 3',5'-Cyclic AMP. ATP <=> 3',5'-Cyclic AMP + Diphosphate (R00089, EC 4.6.1.1). Catalysed by adenylate cyclase: GLX_00220.
* 3',5'-Cyclic AMP => AMP. 3',5'-Cyclic AMP + H2O <=> AMP (R00191, EC 3.1.4.17). Catalysed by 3',5'-cyclic-nucleotide phosphodiesterase: GLX_05290.
* Guanine => GMP. GMP + Diphosphate <=> Guanine + 5-Phospho-alpha-D-ribose 1-diphosphate (R01229, EC 2.4.2.22). Catalysed by xanthine phosphoribosyltransferase: GLX_08430.
* dGTP => dGMP. dGTP + H2O <=> dGMP + Diphosphate (R01855, EC 3.6.1.-). Catalysed by XTP/dITP diphosphohydrolase: GLX_19490.
* dGMP <=> dGDP. ATP + dGMP <=> ADP + dGDP (R02090, EC 2.7.4.8). Catalysed by guanylate kinase: GLX_17650.
* N6-Succino-2-amino-2'-deoxyadenylate => dZMP. N6-Succino-2-amino-2'-deoxyadenylate <=> dZMP + Fumarate (R12851, EC 4.3.2.2). Catalysed by adenylosuccinate lyase: GLX_07450.
* dZMP => dZDP. dZMP + ATP <=> dZDP + ADP (R12852, EC 2.7.4.8). Catalysed by guanylate kinase: GLX_17650.
* dZDP => dZTP. dZDP + ATP <=> dZTP + ADP (R12853, EC 2.7.4.6). Catalysed by nucleoside-diphosphate kinase: GLX_26820.
* dGTP => Deoxyguanosine. dGTP + H2O <=> Deoxyguanosine + Triphosphate (R01856, EC 3.1.5.1). Catalysed by dGTPase: GLX_25230.
* GTP => GMP. GTP + H2O <=> GMP + Diphosphate (R00426, EC 3.6.1.9). Catalysed by nucleoside triphosphate diphosphatase: mazG.
* GTP => Guanosine 3'-diphosphate 5'-triphosphate. ATP + GTP <=> AMP + Guanosine 3'-diphosphate 5'-triphosphate (R00429, EC 2.7.6.5). Catalysed by GTP diphosphokinase / guanosine-3',5'-bis(diphosphate) 3'-diphosphatase: GLX_25720.
* Guanosine 3'-diphosphate 5'-triphosphate <=> Guanosine 3',5'-bis(diphosphate). Guanosine 3'-diphosphate 5'-triphosphate + H2O <=> Guanosine 3',5'-bis(diphosphate) + Orthophosphate (R03409, EC 3.6.1.11, 3.6.1.40). Catalysed by exopolyphosphatase / guanosine-5'-triphosphate,3'-diphosphate pyrophosphatase: GLX_06530, GLX_26870.
* Guanosine 3',5'-bis(diphosphate) <=> GDP. Guanosine 3',5'-bis(diphosphate) + H2O <=> GDP + Diphosphate (R00336, EC 3.1.7.2). Catalysed by GTP diphosphokinase / guanosine-3',5'-bis(diphosphate) 3'-diphosphatase: GLX_25720.
* GTP => 3',5'-Cyclic GMP. GTP <=> 3',5'-Cyclic GMP + Diphosphate (R00434, EC 4.6.1.1). Catalysed by adenylate cyclase: GLX_00220.
* 3',5'-Cyclic GMP => GMP. 3',5'-Cyclic GMP + H2O <=> GMP (R01234, EC 3.1.4.17). Catalysed by 3',5'-cyclic-nucleotide phosphodiesterase: GLX_05290.
* IDP <=> ITP. ATP + IDP <=> ADP + ITP (R00722, EC 2.7.4.6). Catalysed by nucleoside-diphosphate kinase: GLX_26820.
* ITP => IMP. ITP + H2O <=> IMP + Diphosphate (R00720, EC 3.6.1.66). Catalysed by XTP/dITP diphosphohydrolase: GLX_19490; nucleoside triphosphate diphosphatase: mazG.
* ADP-ribose => alpha-D-Ribose 1-phosphate. ADP-ribose + H2O <=> alpha-D-Ribose 1-phosphate + AMP (R01885, EC 3.6.1.21). Catalysed by ADP-sugar diphosphatase: GLX_04130.
* alpha-D-Ribose 1-phosphate <=> D-Ribose 5-phosphate (R01057, EC 5.4.2.2). Catalysed by phosphoglucomutase: GLX_05310.
* XTP => Xanthosine 5'-phosphate. XTP + H2O <=> Xanthosine 5'-phosphate + Diphosphate (R02720, EC 3.6.1.66). Catalysed by XTP/dITP diphosphohydrolase: GLX_19490.
* dIDP <=> dITP. ATP + dIDP <=> ADP + dITP (R03530, EC 2.7.4.6). Catalysed by nucleoside-diphosphate kinase: GLX_26820.
* dITP => 2'-Deoxyinosine 5'-phosphate. dITP + H2O <=> 2'-Deoxyinosine 5'-phosphate + Diphosphate (R03531, EC 3.6.1.66). Catalysed by XTP/dITP diphosphohydrolase: GLX_19490.
* 2',3'-Cyclic AMP => 3'-AMP. 2',3'-Cyclic AMP + H2O <=> 3'-AMP (R03537, EC 3.1.4.16). Catalysed by 2',3'-cyclic-nucleotide 2'-phosphodiesterase: GLX_20980.
* 2',3'-Cyclic GMP => Guanosine 3'-phosphate. 2',3'-Cyclic GMP + H2O <=> Guanosine 3'-phosphate (R05135, EC 3.1.4.16). Catalysed by 2',3'-cyclic-nucleotide 2'-phosphodiesterase: GLX_20980.
* Sulfate => Adenylyl sulfate. ATP + Sulfate <=> Diphosphate + Adenylyl sulfate (R00529, EC 2.7.7.4). Catalysed by bifunctional enzyme CysN/CysC: GLX_06220; sulfate adenylyltransferase subunit 2: GLX_06210.
* Adenylyl sulfate => 3'-Phosphoadenylyl sulfate. ATP + Adenylyl sulfate <=> ADP + 3'-Phosphoadenylyl sulfate (R00509, EC 2.7.1.25). Catalysed by bifunctional enzyme CysN/CysC: GLX_06220.

[Modules complete in this genome]
* De novo purine biosynthesis, PRPP + glutamine => IMP (M00048)
* Adenine ribonucleotide biosynthesis, IMP => ADP,ATP (M00049)
* Guanine ribonucleotide biosynthesis, IMP => GDP,GTP (M00050)
* Deoxyribonucleotide biosynthesis, ADP/GDP/CDP/UDP => dATP/dGTP/dCTP/dUTP (M00053)
* PRPP biosynthesis, ribose-5P => PRPP (M00005)
